Pathway: Xylene degradation - Hymenobacter psoromatis
KEGG pathway hyp00622
Organism: Hymenobacter psoromatis (Prokaryotes > Bacteria > Bacteroidota > Hymenobacter)
Genes are placed on KEGG's reference pathway by orthology. The organism may not use every step.
Class: Metabolism > Xenobiotics biodegradation and metabolism

[Reactions]
* 4-Methylcatechol => 2-Hydroxy-5-methyl-cis,cis-muconic semialdehyde. 4-Methylcatechol + Oxygen <=> 2-Hydroxy-5-methyl-cis,cis-muconic semialdehyde (R05295, EC 1.13.11.2). Catalysed by catechol 2,3-dioxygenase: A0257_19705, A0257_22575.
* 2,3-Dihydroxytoluene => 2-Hydroxy-6-keto-2,4-heptadienoate. 2,3-Dihydroxytoluene + Oxygen <=> 2-Hydroxy-6-keto-2,4-heptadienoate (R04089, EC 1.13.11.2). Catalysed by catechol 2,3-dioxygenase: A0257_19705, A0257_22575.
